p53 signaling pathway - Mustela lutreola (European mink)
KEGG pathway mlk04115
Organism: Mustela lutreola (European mink) (Eukaryotes > Animals > Mammals > Carnivora)
Derived from the reference map by orthology, which does not show that the pathway is active here.
Class: Cellular Processes > Cell growth and death

p53 activation is induced by a number of stress signals, including DNA damage, oxidative stress and activated oncogenes. The p53 protein is employed as a transcriptional activator of p53-regulated genes. This results in three major outputs; cell cycle arrest, cellular senescence or apoptosis. Other p53-regulated gene functions communicate with adjacent cells, repair the damaged DNA or set up positive and negative feedback loops that enhance or attenuate the functions of the p53 protein and integrate these stress responses with other signal transduction pathways.

Interactions and regulation (reference wiring, genes placed by orthology):
* Key: -> activation, -| inhibition, => induced expression, =| repressed expression, --- binding, -+- dissociation, ..> indirect effect, -/- lost interaction, ... state change.
* ATM -> CHEK2; TP53 (phosphorylation)
* CHEK2 -> TP53 (phosphorylation)
* TP53 -> MDM2
* TP53 => CDKN1A; SFN; RPRM; GADD45A/GADD45G/GADD45B; GTSE1; FAS; PIDD1; 131817431 [TNFRSF10A_B]; BAX; PMAIP1; TP53I3/EI24; SHISA5; PERP; ZMAT3; SIAH1/131821280 [SIAH1]; IGFBP3; SERPINE1; ADGRB1; CD82; THBS1; SERPINB5; DDB2; RRM2/RRM2B; SESN1/SESN3/SESN2; PTEN group (PTEN, 131828977 [PTEN], 131828978 [PTEN], 131829020 [PTEN]); TSC2; STEAP3; MDM2; COP1/131825171 [RFWD2]; RCHY1; CCNG1/CCNG2; PPM1D; TP73; SIVA1; AIFM2; ZNF385A
* SFN -| the complex of CDK1 + CCNB1/CCNB2/131832262 [CCNB1]
* CDKN1A -| the complex of CDK4/CDK6 + CCND1/CCND2/CCND3; the complex of CDK2 + CCNE1/CCNE2
* GADD45A/GADD45G/GADD45B -| the complex of CDK1 + CCNB1/CCNB2/131832262 [CCNB1]
* 131817431 [TNFRSF10A_B] ..> CASP8
* CASP8 -> CASP3
* SIVA1 -| BCL2L1; BCL2
* BCL2 -| BAX
* BCL2L1 -| BAX
* SIAH1/131821280 [SIAH1] ..> 131829521 [CYC]/131833963 [CYC]/131834139 [CYC]
* 131829521 [CYC]/131833963 [CYC]/131834139 [CYC] -> CASP9
* CASP9 -> CASP3
* IGFBP3 -| IGF1
* ATR -> CHEK1; TP53 (phosphorylation)
* CHEK1 -> TP53 (phosphorylation)
* 131812651 [CDKN2A] -| MDM2
* BBC3 => TP53
* BID ..> 131829521 [CYC]/131833963 [CYC]/131834139 [CYC]
* APAF1 -> CASP9
* MDM4 -> MDM2
* MDM4 -| TP53
* PPP1R13L -| TP53

Genes:
* TP53I3 (131807300): quinone oxidoreductase PIG3 isoform X1 [K10133; EC 1.6.5.5]
* RRM2 (131807381): ribonucleoside-diphosphate reductase subunit M2 isoform X1 [K10808; EC 1.17.4.1]
* BCL2L1 (131807889): bcl-2-like protein 1 isoform X1 [K04570]
* SFN (131809198): 14-3-3 protein sigma [K06644]
* CASP9 (131809520): caspase-9 isoform X1 [K04399; EC 3.4.22.62]
* SESN2 (131809645): sestrin-2 [K20394]
* GADD45A (131809793): growth arrest and DNA damage-inducible protein GADD45 alpha [K04402]
* TP73 (131810450): tumor protein p73 [K10148]
* CHEK2 (131811318): serine/threonine-protein kinase Chk2 isoform X1 [K06641; EC 2.7.11.1]
* SERPINB5 (131811574): serpin B5 [K10139]
* PMAIP1 (131811605): phorbol-12-myristate-13-acetate-induced protein 1 [K10131]
* CD82 (131811683): CD82 antigen [K06509]
* BCL2 (131811845): apoptosis regulator Bcl-2 isoform X1 [K02161]
* DDB2 (131812400): DNA damage-binding protein 2 [K10140]
* 131812651: cyclin-dependent kinase inhibitor 2A [K06621]
* GADD45G (131812894): growth arrest and DNA damage-inducible protein GADD45 gamma isoform X1 [K04402]
* GORAB (131814590): RAB6-interacting golgin [K19748]
* COP1 (131815178): E3 ubiquitin-protein ligase COP1 [K10143; EC 2.3.2.27]
* MDM4 (131815256): protein Mdm4 isoform X1 [K10127]
* TP53 (131815809): cellular tumor antigen p53 isoform X1 [K04451]
* PPM1D (131816071): protein phosphatase 1D isoform X1 [K10147; EC 3.1.3.16]
* CCND1 (131817001): G1/S-specific cyclin-D1 [K04503]
* 131817431: tumor necrosis factor receptor superfamily member 10A/B [K04722]
* BAX (131817775): apoptosis regulator BAX [K02159]
* PIDD1 (131817952): p53-induced death domain-containing protein 1 isoform X1 [K10130]
* CCNE1 (131818272): G1/S-specific cyclin-E1 isoform X1 [K06626]
* BBC3 (131818362): bcl-2-binding component 3 [K10132]
* SIAH1 (131818741): E3 ubiquitin-protein ligase SIAH1 isoform X1 [K04506; EC 2.3.2.27]
* PPP1R13L (131818749): relA-associated inhibitor [K27356]
* TSC2 (131819373): tuberin isoform X1 [K07207]
* SERPINE1 (131820123): plasminogen activator inhibitor 1 [K03982]
* CASP3 (131820467): caspase-3 [K02187; EC 3.4.22.56]
* 131821280: E3 ubiquitin-protein ligase SIAH1 [K04506; EC 2.3.2.27]
* CCNG2 (131821695): cyclin-G2 [K10146]
* RCHY1 (131823028): RING finger and CHY zinc finger domain-containing protein 1 isoform X1 [K10144; EC 2.3.2.27]
* GADD45B (131823251): growth arrest and DNA damage-inducible protein GADD45 beta [K04402]
* SHISA5 (131823891): protein shisa-5 isoform X1 [K10135]
* ZMAT3 (131824850): zinc finger matrin-type protein 3 isoform X1 [K10137]
* ATR (131825052): serine/threonine-protein kinase ATR isoform X1 [K06640; EC 2.7.11.1]
* 131825171: E3 ubiquitin-protein ligase RFWD2 [K10143; EC 2.3.2.27]
* RRM2B (131826529): ribonucleoside-diphosphate reductase subunit M2 B isoform X1 [K10808; EC 1.17.4.1]
* CCNE2 (131826589): G1/S-specific cyclin-E2 [K06626]
* STEAP3 (131826929): metalloreductase STEAP3 isoform X1 [K10142; EC 1.16.1.-]
* CASP8 (131827572): caspase-8 isoform X1 [K04398; EC 3.4.22.61]
* ADGRB1 (131827747): adhesion G protein-coupled receptor B1 isoform X1 [K04596]
* RPRM (131828142): protein reprimo [K10128]
* AIFM2 (131828875): ferroptosis suppressor protein 1 [K22745]
* CDK1 (131828931): cyclin-dependent kinase 1 [K02087; EC 2.7.11.22, 2.7.11.23]
* PTEN (131828969): phosphatidylinositol 3,4,5-trisphosphate 3-phosphatase and dual-specificity protein phosphatase PTEN isoform X1 [K01110; EC 3.1.3.16, 3.1.3.48, 3.1.3.67]
* 131828977: phosphatidylinositol-3,4,5-trisphosphate 3-phosphatase and dual-specificity protein phosphatase PTEN [K01110; EC 3.1.3.16, 3.1.3.48, 3.1.3.67]
* 131828978: phosphatidylinositol-3,4,5-trisphosphate 3-phosphatase and dual-specificity protein phosphatase PTEN [K01110; EC 3.1.3.16, 3.1.3.48, 3.1.3.67]
* 131829020: phosphatidylinositol-3,4,5-trisphosphate 3-phosphatase and dual-specificity protein phosphatase PTEN [K01110; EC 3.1.3.16, 3.1.3.48, 3.1.3.67]
* IGFBP3 (131829177): insulin-like growth factor-binding protein 3 [K10138]
* CDK6 (131829369): cyclin-dependent kinase 6 [K02091; EC 2.7.11.22]
* 131829521: cytochrome c [K08738]
* FAS (131830067): tumor necrosis factor receptor superfamily member 6 [K04390]
* CCNG1 (131831871): LOW QUALITY PROTEIN: cyclin-G1 [K10145]
* 131832262: G2\/mitotic-specific cyclin-B1 [K05868]
* CCNB1 (131832312): G2/mitotic-specific cyclin-B1 [K05868]
* SESN1 (131833534): sestrin-1 isoform X1 [K10141]
* PERP (131833752): p53 apoptosis effector related to PMP-22 [K10136]
* CDKN1A (131833891): cyclin-dependent kinase inhibitor 1 [K06625]
* 131833963: cytochrome c [K08738]
* CCND3 (131833967): G1/S-specific cyclin-D3 isoform X1 [K10152]
* 131834139: cytochrome c [K08738]
* ATM (131835390): serine-protein kinase ATM [K04728; EC 2.7.11.1]
* CCNB2 (131835871): G2/mitotic-specific cyclin-B2 isoform X1 [K21770]
* THBS1 (131836095): thrombospondin-1 [K16857]
* SIVA1 (131837051): apoptosis regulatory protein Siva isoform X1 [K22744]
* CHEK1 (131838215): serine/threonine-protein kinase Chk1 isoform X1 [K02216; EC 2.7.11.1]
* EI24 (131838225): etoposide-induced protein 2.4 homolog [K10134]
* BID (131838342): BH3-interacting domain death agonist [K04726]
* CCND2 (131838412): G1/S-specific cyclin-D2 [K10151]
* CDK4 (131838541): cyclin-dependent kinase 4 isoform X1 [K02089; EC 2.7.11.22]
* CDK2 (131838622): cyclin-dependent kinase 2 isoform X1 [K02206; EC 2.7.11.22]
* ZNF385A (131838660): zinc finger protein 385A isoform X1 [K26543]
* SESN3 (131839040): sestrin-3 isoform X1 [K10141]
* MDM2 (131839136): E3 ubiquitin-protein ligase Mdm2 isoform X1 [K06643; EC 2.3.2.27]
* APAF1 (131839300): apoptotic protease-activating factor 1 isoform X1 [K02084]
* IGF1 (131839335): insulin-like growth factor I isoform X1 [K05459]
* GTSE1 (131839623): G2 and S phase-expressed protein 1 [K10129]

Related pathways:
* Cell cycle; Apoptosis; Cellular senescence
